# RrC7798_p1 targets

Organism: Raphanus raphanistrum
Source: PlantRegMap
Method: promoter scan with the factor's binding motif, no further support

Genes with the motif in their promoter (576):
RrC4471_p3, RrC1779_p2, RrC6873_p1, RrC13936_p1, RrC2490_p4, RrC1305_p1, RrC14969_p1, RrC2467_p3, RrC6814_p1, RrC4403_p2, RrC2412_p1, RrC3517_p2, RrC10538_p1, RrC1521_p3, RrC699_p1, RrC219_p5, RrC8850_p2, RrC28192_p1, RrC18957_p1, RrC5127_p1, RrC161_p3, RrC2381_p2, RrC7281_p1, RrC473_p5, RrC12718_p2,
RrC6335_p1, RrC6159_p2, RrC18250_p1, RrC6_p10, RrC11_p16, RrC3970_p2, RrC12846_p2, RrC463_p2, RrC644_p6, RrC108_p6, RrC1728_p1, RrC1462_p3, RrC2604_p2, RrC16409_p1, RrC11598_p1, RrC9509_p1, RrC1352_p4, RrC8258_p3, RrC9275_p3, RrC4720_p1, RrC3198_p3, RrC963_p2, RrC4471_p2, RrC718_p4, RrC990_p7,
RrC2015_p1, RrC12888_p1, RrC18094_p1, RrC2958_p2, RrC3095_p1, RrC5345_p1, RrC9024_p1, RrC10860_p1, RrC11975_p1, RrC895_p2, RrC1097_p2, RrC5076_p3, RrC14985_p1, RrC8066_p1, RrC4247_p3, RrC23551_p1, RrC521_p2, RrC1392_p2, RrC1023_p3, RrC25182_p1, RrC3757_p3, RrC3177_p2, RrC650_p10, RrC1789_p4, RrC43352_p1,
RrC322_p5, RrC956_p3, RrC4291_p3, RrC682_p4, RrC1075_p5, RrC2377_p3, RrC4622_p1, RrC8160_p1, RrC7491_p2, RrC4277_p2, RrC16933_p1, RrC1672_p4, RrC1905_p3, RrC2251_p1, RrC147_p1, RrC678_p6, RrC63_p8, RrC10154_p1, RrC11040_p1, RrC4766_p4, RrC13470_p1, RrC4757_p2, RrC302_p5, RrC18444_p1, RrC1003_p5,
RrC1957_p4, RrC19_p4, RrC348_p3, RrC7520_p1, RrC8009_p1, RrC1854_p3, RrC11960_p1, RrC429_p6, RrC555_p5, RrC9275_p2, RrC81_p8, RrC1921_p2, RrC25501_p1, RrC5712_p1, RrC1681_p1, RrC4240_p3, RrC13640_p2, RrC2132_p3, RrC4071_p1, RrC831_p4, RrC4370_p3, RrC8552_p1, RrC2436_p3, RrC14465_p1, RrC555_p2,
RrC1575_p3, RrC12065_p1, RrC900_p3, RrC18050_p1, RrC7612_p2, RrC328_p1, RrC18143_p1, RrC2604_p1, RrC4296_p3, RrC6444_p1, RrC3751_p3, RrC7198_p1, RrC5086_p3, RrC3635_p2, RrC10117_p1, RrC13481_p1, RrC22467_p1, RrC33679_p1, RrC2439_p2, RrC9240_p1, RrC1112_p5, RrC1118_p6, RrC4395_p1, RrC5859_p1, RrC171_p6,
RrC30395_p1, RrC1174_p5, RrC7677_p2, RrC9055_p1, RrC4469_p2, RrC6011_p2, RrC488_p1, RrC13593_p1, RrC2694_p2, RrC31800_p1, RrC17264_p2, RrC1829_p4, RrC21019_p1, RrC1750_p4, RrC4513_p2, RrC6101_p1, RrC6443_p2, RrC17406_p2, RrC109_p1, RrC1307_p5, RrC5899_p2, RrC3414_p1, RrC5839_p1, RrC6667_p1, RrC13861_p1,
RrC1064_p2, RrC11263_p1, RrC27294_p1, RrC19095_p1, RrC4961_p1, RrC859_p7, RrC7342_p2, RrC1469_p1, RrC2215_p3, RrC5747_p1, RrC11518_p1, RrC153_p1, RrC1557_p1, RrC11993_p1, RrC15174_p2, RrC353_p8, RrC11019_p2, RrC957_p1, RrC335_p2, RrC37077_p1, RrC27374_p1, RrC1852_p1, RrC1094_p6, RrC23865_p1, RrC22326_p1,
RrC529_p4, RrC6934_p2, RrC11505_p2, RrC6808_p1, RrC2244_p1, RrC196_p9, RrC11256_p1, RrC4253_p4, RrC5424_p2, RrC1381_p1, RrC21711_p1, RrC38484_p1, RrC5094_p1, RrC1369_p3, RrC6938_p2, RrC4542_p1, RrC31_p10, RrC515_p2, RrC10087_p1, RrC997_p2, RrC2403_p3, RrC5228_p3, RrC3888_p4, RrC455_p1, RrC490_p4,
RrC1093_p2, RrC7879_p1, RrC1514_p5, RrC25194_p1, RrC5751_p2, RrC27291_p1, RrC205_p6, RrC16709_p2, RrC31920_p1, RrC7369_p3, RrC520_p4, RrC2490_p3, RrC1645_p5, RrC19239_p1, RrC1572_p5, RrC15495_p1, RrC3345_p2, RrC15454_p1, RrC4766_p3, RrC644_p7, RrC11040_p2, RrC9201_p4, RrC2212_p1, RrC4257_p2, RrC12362_p1,
RrC3516_p1, RrC3656_p2, RrC28355_p1, RrC29242_p1, RrC9828_p1, RrC24199_p1, RrC13317_p1, RrC1479_p5, RrC2665_p1, RrC606_p3, RrC16415_p1, RrC1067_p3, RrC32_p5, RrC7488_p2, RrC4538_p3, RrC4626_p1, RrC6769_p1, RrC3441_p6, RrC7330_p2, RrC3619_p1, RrC460_p3, RrC8286_p2, RrC12446_p2, RrC5274_p1, RrC24278_p1,
RrC15589_p1, RrC21986_p1, RrC2697_p1, RrC3886_p4, RrC8589_p1, RrC418_p10, RrC411_p4, RrC6630_p1, RrC24951_p1, RrC10302_p1, RrC365_p11, RrC87_p15, RrC936_p6, RrC2793_p2, RrC1950_p5, RrC23867_p1, RrC1349_p3, RrC8189_p1, RrC15105_p1, RrC1456_p1, RrC1515_p2, RrC9687_p1, RrC390_p2, RrC12292_p2, RrC12367_p1,
RrC25033_p1, RrC9668_p1, RrC800_p4, RrC12135_p2, RrC1673_p1, RrC10142_p2, RrC45532_p1, RrC820_p2, RrC12615_p1, RrC2476_p2, RrC761_p7, RrC3988_p1, RrC6449_p1, RrC2246_p2, RrC10281_p1, RrC1633_p1, RrC172_p3, RrC7112_p2, RrC10582_p1, RrC1767_p6, RrC761_p5, RrC44438_p1, RrC22647_p2, RrC521_p3, RrC1682_p4,
RrC6453_p1, RrC5957_p2, RrC61488_p1, RrC13308_p1, RrC587_p5, RrC2745_p2, RrC3380_p1, RrC813_p2, RrC12863_p1, RrC31128_p1, RrC2292_p7, RrC2350_p3, RrC3715_p2, RrC10159_p1, RrC1340_p2, RrC5618_p2, RrC941_p1, RrC5925_p4, RrC17527_p1, RrC1740_p2, RrC24533_p1, RrC374_p3, RrC1469_p5, RrC203_p4, RrC23797_p3,
RrC2395_p4, RrC21163_p1, RrC20584_p1, RrC18827_p1, RrC1303_p2, RrC1536_p3, RrC1691_p1, RrC7996_p1, RrC5623_p3, RrC5345_p2, RrC5689_p1, RrC1623_p2, RrC15325_p1, RrC12_p2, RrC36217_p1, RrC155_p5, RrC310_p9, RrC1222_p5, RrC5310_p4, RrC1018_p2, RrC21487_p1, RrC509_p2, RrC27733_p1, RrC2348_p3, RrC21424_p1,
RrC4993_p2, RrC12026_p1, RrC18953_p2, RrC2006_p1, RrC25483_p1, RrC147_p10, RrC2525_p4, RrC8044_p2, RrC5657_p2, RrC1398_p5, RrC6248_p2, RrC4072_p3, RrC40085_p2, RrC1084_p8, RrC5830_p2, RrC24554_p1, RrC6775_p3, RrC4407_p1, RrC12767_p1, RrC401_p6, RrC21652_p1, RrC23697_p1, RrC310_p1, RrC24004_p1, RrC5144_p3,
RrC46945_p1, RrC35523_p1, RrC6668_p1, RrC13310_p1, RrC4855_p1, RrC7574_p2, RrC1033_p6, RrC3081_p3, RrC15340_p1, RrC8277_p1, RrC240_p4, RrC27282_p1, RrC442_p6, RrC19367_p1, RrC219_p8, RrC286_p4, RrC6228_p2, RrC3886_p3, RrC14127_p2, RrC5869_p2, RrC227_p3, RrC14140_p2, RrC2605_p3, RrC22414_p1, RrC1479_p4,
RrC822_p1, RrC6918_p2, RrC2290_p4, RrC1067_p4, RrC4688_p2, RrC299_p3, RrC7760_p1, RrC4952_p3, RrC12792_p1, RrC5063_p4, RrC7810_p1, RrC10521_p2, RrC3505_p3, RrC5313_p2, RrC1756_p1, RrC352_p1, RrC1085_p2, RrC9913_p1, RrC32007_p1, RrC5595_p2, RrC340_p11, RrC5282_p2, RrC425_p1, RrC589_p2, RrC780_p3,
RrC3023_p2, RrC6071_p2, RrC9319_p2, RrC2826_p1, RrC37387_p1, RrC5149_p2, RrC46_p13, RrC16887_p2, RrC5099_p1, RrC17866_p1, RrC435_p6, RrC2518_p4, RrC5043_p2, RrC118_p3, RrC9392_p1, RrC14437_p2, RrC875_p4, RrC2559_p2, RrC28205_p1, RrC1219_p1, RrC17468_p1, RrC1141_p5, RrC4_p5, RrC4530_p2, RrC351_p7,
RrC25651_p1, RrC14219_p3, RrC2140_p2, RrC4298_p1, RrC3095_p2, RrC2894_p4, RrC17354_p1, RrC10472_p1, RrC2088_p2, RrC8692_p1, RrC10272_p1, RrC30_p9, RrC9037_p2, RrC2533_p2, RrC124_p7, RrC606_p11, RrC5904_p2, RrC6528_p2, RrC17749_p2, RrC349_p1, RrC12354_p2, RrC54_p12, RrC2439_p1, RrC1273_p2, RrC3208_p1,
RrC5124_p3, RrC4938_p1, RrC734_p5, RrC7229_p2, RrC18466_p1, RrC19443_p1, RrC939_p2, RrC978_p1, RrC12197_p1, RrC19640_p1, RrC16258_p1, RrC21586_p1, RrC3117_p3, RrC14037_p1, RrC5292_p1, RrC3153_p6, RrC155_p4, RrC45_p3, RrC16782_p1, RrC35372_p1, RrC23598_p1, RrC5021_p1, RrC598_p4, RrC3701_p2, RrC262_p4,
RrC1117_p4, RrC8281_p2, RrC5801_p4, RrC3376_p3, RrC2843_p2, RrC1822_p5, RrC647_p7, RrC632_p4, RrC6810_p4, RrC769_p2, RrC7026_p3, RrC2188_p2, RrC1958_p1, RrC9055_p3, RrC35230_p1, RrC5558_p1, RrC2124_p4, RrC2199_p3, RrC4582_p2, RrC1853_p7, RrC9352_p2, RrC445_p7, RrC14437_p3, RrC23622_p1, RrC29285_p1,
RrC388_p5, RrC10087_p2, RrC8016_p1, RrC647_p6, RrC644_p5, RrC2996_p1, RrC310_p10, RrC271_p2, RrC8450_p2, RrC5063_p1, RrC28861_p1, RrC15621_p1, RrC6372_p1, RrC16128_p1, RrC7670_p2, RrC4082_p2, RrC7425_p2, RrC3249_p1, RrC35111_p1, RrC959_p3, RrC6511_p1, RrC15731_p1, RrC3087_p2, RrC4533_p3, RrC5376_p2,
RrC982_p5
